L-phenylalanine biosynthesis in Bordetella genomosp. 13

Class: Amino-acid biosynthesis. Proteins placed by automatic annotation (unreviewed entries).

Sub-pathway: phenylpyruvate from prephenate
Step 1 of 1: prephenate dehydratase (EC 4.2.1.51); chorismate mutase (EC 5.4.99.5). Genes: CAL15_15970 (A0A1W6ZF17)
  prephenate + H(+) = 3-phenylpyruvate + CO2 + H2O [RHEA:21648]
  chorismate = prephenate [RHEA:13897]
